Pathway: Fatty acid degradation - Natrinema zhouii
KEGG pathway nay00071
Organism: Natrinema zhouii (Prokaryotes > Archaea > Methanobacteriota > Natrinema)
Derived from the reference map by orthology, which does not show that the pathway is active here.
Class: Metabolism > Lipid metabolism

## beta-Oxidation (module M00087, partly present)
1. Palmitoyl-CoA => trans-Hexadec-2-enoyl-CoA. Palmitoyl-CoA + FAD <=> trans-Hexadec-2-enoyl-CoA + FADH2 (R01279, EC 1.3.8.7). Catalysed by acyl-CoA dehydrogenase: HYG81_11925, HYG81_23815.
2. trans-Hexadec-2-enoyl-CoA <=> (S)-3-Hydroxyhexadecanoyl-CoA. Reaction R04738. No gene is listed for this step.
3. (S)-3-Hydroxyhexadecanoyl-CoA <=> 3-Oxopalmitoyl-CoA. Reaction R04737. No gene is listed for this step.
4. 3-Oxopalmitoyl-CoA <=> Tetradecanoyl-CoA + Acetyl-CoA. Tetradecanoyl-CoA + Acetyl-CoA <=> CoA + 3-Oxopalmitoyl-CoA (R03991, EC 2.3.1.16). Catalysed by acetyl-CoA acyltransferase: HYG81_11845, HYG81_11930, HYG81_24725.
5. Tetradecanoyl-CoA => trans-Tetradec-2-enoyl-CoA. Tetradecanoyl-CoA + FAD <=> trans-Tetradec-2-enoyl-CoA + FADH2 (R03990, EC 1.3.8.7). Catalysed by acyl-CoA dehydrogenase: HYG81_11925, HYG81_23815.
6. trans-Tetradec-2-enoyl-CoA <=> (S)-3-Hydroxytetradecanoyl-CoA. Reaction R04740. No gene is listed for this step.
7. (S)-3-Hydroxytetradecanoyl-CoA <=> 3-Oxotetradecanoyl-CoA. Reaction R04739. No gene is listed for this step.
8. 3-Oxotetradecanoyl-CoA <=> Lauroyl-CoA + Acetyl-CoA. Lauroyl-CoA + Acetyl-CoA <=> CoA + 3-Oxotetradecanoyl-CoA (R03858, EC 2.3.1.16). Catalysed by acetyl-CoA acyltransferase: HYG81_11845, HYG81_11930, HYG81_24725.
9. Lauroyl-CoA => 2-trans-Dodecenoyl-CoA. Lauroyl-CoA + FAD <=> 2-trans-Dodecenoyl-CoA + FADH2 (R03857, EC 1.3.8.7). Catalysed by acyl-CoA dehydrogenase: HYG81_11925, HYG81_23815.
10. 2-trans-Dodecenoyl-CoA <=> (S)-3-Hydroxydodecanoyl-CoA. Reaction R04170. No gene is listed for this step.
11. (S)-3-Hydroxydodecanoyl-CoA <=> 3-Oxododecanoyl-CoA. Reaction R04741. No gene is listed for this step.
12. 3-Oxododecanoyl-CoA <=> Decanoyl-CoA + Acetyl-CoA. Decanoyl-CoA + Acetyl-CoA <=> CoA + 3-Oxododecanoyl-CoA (R04742, EC 2.3.1.16). Catalysed by acetyl-CoA acyltransferase: HYG81_11845, HYG81_11930, HYG81_24725.
13. Decanoyl-CoA => trans-Dec-2-enoyl-CoA. Decanoyl-CoA + FAD <=> trans-Dec-2-enoyl-CoA + FADH2 (R04754, EC 1.3.8.7). Catalysed by acyl-CoA dehydrogenase: HYG81_11925, HYG81_23815.
14. trans-Dec-2-enoyl-CoA <=> (S)-Hydroxydecanoyl-CoA. Reaction R04744. No gene is listed for this step.
15. (S)-Hydroxydecanoyl-CoA <=> 3-Oxodecanoyl-CoA. Reaction R04743. No gene is listed for this step.
16. 3-Oxodecanoyl-CoA <=> Octanoyl-CoA + Acetyl-CoA. Octanoyl-CoA + Acetyl-CoA <=> CoA + 3-Oxodecanoyl-CoA (R03778, EC 2.3.1.16). Catalysed by acetyl-CoA acyltransferase: HYG81_11845, HYG81_11930, HYG81_24725.
17. Octanoyl-CoA => trans-Oct-2-enoyl-CoA. Octanoyl-CoA + FAD <=> trans-Oct-2-enoyl-CoA + FADH2 (R03777, EC 1.3.8.7). Catalysed by acyl-CoA dehydrogenase: HYG81_11925, HYG81_23815.
18. trans-Oct-2-enoyl-CoA <=> (S)-3-Hydroxyoctanoyl-CoA. Reaction R04746. No gene is listed for this step.
19. (S)-3-Hydroxyoctanoyl-CoA <=> 3-Oxooctanoyl-CoA. Reaction R04745. No gene is listed for this step.
20. 3-Oxooctanoyl-CoA <=> Hexanoyl-CoA + Acetyl-CoA. Hexanoyl-CoA + Acetyl-CoA <=> CoA + 3-Oxooctanoyl-CoA (R04747, EC 2.3.1.16). Catalysed by acetyl-CoA acyltransferase: HYG81_11845, HYG81_11930, HYG81_24725.
21. Hexanoyl-CoA => trans-Hex-2-enoyl-CoA. Hexanoyl-CoA + FAD <=> trans-Hex-2-enoyl-CoA + FADH2 (R04751, EC 1.3.8.7). Catalysed by acyl-CoA dehydrogenase: HYG81_11925, HYG81_23815.
22. trans-Hex-2-enoyl-CoA <=> (S)-Hydroxyhexanoyl-CoA. Reaction R04749. No gene is listed for this step.
23. (S)-Hydroxyhexanoyl-CoA <=> 3-Oxohexanoyl-CoA. Reaction R04748. No gene is listed for this step.
24. 3-Oxohexanoyl-CoA <=> Butanoyl-CoA + Acetyl-CoA. Acetyl-CoA + Butanoyl-CoA <=> CoA + 3-Oxohexanoyl-CoA (R01177, EC 2.3.1.16, 2.3.1.9). Catalysed by acetyl-CoA C-acetyltransferase: HYG81_14350, HYG81_22770, HYG81_22985, HYG81_24715, HYG81_06680, HYG81_16830, HYG81_22550, HYG81_23665; acetyl-CoA acyltransferase: HYG81_11845, HYG81_11930, HYG81_24725.
25. Butanoyl-CoA => Crotonoyl-CoA. Butanoyl-CoA + FAD <=> FADH2 + Crotonoyl-CoA (R01175, EC 1.3.8.7). Catalysed by acyl-CoA dehydrogenase: HYG81_11925, HYG81_23815.
26. Crotonoyl-CoA <=> (S)-3-Hydroxybutanoyl-CoA. Reaction R03026. No gene is listed for this step.
27. (S)-3-Hydroxybutanoyl-CoA <=> Acetoacetyl-CoA. Reaction R01975. No gene is listed for this step.
28. Acetoacetyl-CoA <=> Acetyl-CoA. 2 Acetyl-CoA <=> CoA + Acetoacetyl-CoA (R00238, EC 2.3.1.16, 2.3.1.9). Catalysed by acetyl-CoA C-acetyltransferase: HYG81_14350, HYG81_22770, HYG81_22985, HYG81_24715, HYG81_06680, HYG81_16830, HYG81_22550, HYG81_23665; acetyl-CoA acyltransferase: HYG81_11845, HYG81_11930, HYG81_24725.

## Further reactions
* Hexadecanoic acid <=> Palmitoyl-CoA. ATP + Hexadecanoic acid + CoA <=> AMP + Palmitoyl-CoA + Diphosphate (R01280, EC 6.2.1.3). Catalysed by long-chain-fatty-acid---CoA ligase: HYG81_11815, HYG81_11980, HYG81_14810, HYG81_15500, HYG81_00020, HYG81_06825, HYG81_00445.
* Glutaryl-CoA => Crotonoyl-CoA. Glutaryl-CoA + FAD <=> FADH2 + Crotonoyl-CoA + CO2 (R02487, EC 1.3.8.6). Catalysed by glutaryl-CoA dehydrogenase: HYG81_11985, HYG81_21650.
* Primary alcohol <=> Aldehyde. Primary alcohol + NAD+ <=> Aldehyde + NADH + H+ (R00623, EC 1.1.1.1). Catalysed by alcohol dehydrogenase: HYG81_01415, HYG81_06760.
* Aldehyde <=> Fatty acid. Aldehyde + NAD+ + H2O <=> Fatty acid + NADH + H+ (R00631, EC 1.2.1.3). Catalysed by aldehyde dehydrogenase (NAD+): HYG81_11860, HYG81_12855, HYG81_16620, HYG81_22840, HYG81_24695, HYG81_06765.

## Modules complete in this genome
* beta-Oxidation, acyl-CoA synthesis (M00086)
